Pathway: Phenylalanine, tyrosine and tryptophan biosynthesis - Montipora capricornis (leaf plate montipora)
KEGG pathway mcaz00400
Organism: Montipora capricornis (leaf plate montipora) (Eukaryotes > Animals > other Eumetazoa > Cnidarians)
The steps and any description are KEGG's general ones. This genome's genes are matched to them by orthology.
Only part of this genome's gene assignments is listed here.
Class: Metabolism > Amino acid metabolism

Reactions
Phenylpyruvate <=> L-Phenylalanine. L-Phenylalanine + 2-Oxoglutarate <=> Phenylpyruvate + L-Glutamate (R00694, EC 2.6.1.1, 2.6.1.5). Catalysed by tyrosine aminotransferase: 138022248; aspartate aminotransferase, cytoplasmic: 138043400; aspartate aminotransferase, mitochondrial: 138021504.
3-(4-Hydroxyphenyl)pyruvate <=> L-Tyrosine. L-Tyrosine + 2-Oxoglutarate <=> 3-(4-Hydroxyphenyl)pyruvate + L-Glutamate (R00734, EC 2.6.1.1, 2.6.1.5). Catalysed by tyrosine aminotransferase: 138022248; aspartate aminotransferase, cytoplasmic: 138043400; aspartate aminotransferase, mitochondrial: 138021504.
L-Phenylalanine => Phenylpyruvate. L-Phenylalanine + H2O + Oxygen <=> Phenylpyruvate + Ammonia + Hydrogen peroxide (R00689, EC 1.4.3.2). Catalysed by L-amino-acid oxidase: 138039854, 138041126.
L-Phenylalanine => L-Tyrosine. Tetrahydrobiopterin + L-Phenylalanine + Oxygen <=> Dihydrobiopterin + L-Tyrosine + H2O (R01795, EC 1.14.16.1). Catalysed by phenylalanine-4-hydroxylase: 138043201.
L-Tyrosine => 3-(4-Hydroxyphenyl)pyruvate. L-Tyrosine + H2O + Oxygen <=> 3-(4-Hydroxyphenyl)pyruvate + Ammonia + Hydrogen peroxide (R00729, EC 1.4.3.2). Catalysed by L-amino-acid oxidase: 138039854, 138041126.
